Nitrogen metabolism - Acinetobacter pittii
KEGG pathway acc00910
Organism: Acinetobacter pittii (Prokaryotes > Bacteria > other Gammaproteobacteria > Acinetobacter)
Genes are placed on KEGG's reference pathway by orthology. The organism may not use every step.
Class: Metabolism > Energy metabolism

The biological process of the nitrogen cycle is a complex interplay among many microorganisms catalyzing different reactions, where nitrogen is found in various oxidation states ranging from +5 in nitrate to -3 in ammonia. The core nitrogen cycle involves four reduction pathways and two oxidation pathways. Nitrogen fixation is the process of reducing atmospheric molecular nitrogen to ammonia, a biologically useful reduced form incorporated into amino acids and other vital compounds. The ability of fixing atmospheric nitrogen by the nitrogenase enzyme complex is present in restricted prokaryotes (diazotrophs). The other reduction pathways are assimilatory nitrate reduction and dissimilatory nitrate reduction both for conversion to ammonia, and denitrification. Denitrification is a respiration in which nitrate or nitrite is reduced as a terminal electron acceptor under low oxygen or anoxic conditions, producing gaseous nitrogen compounds (N2, NO and N2O) to the atmosphere. The two oxidation pathways are nitrification and anaerobic ammonium oxidation (anammox). Nitrification is the oxidation of ammonia (NH3) with oxygen into nitrite followed by the oxidation of nitrite into nitrate. The first step is performed by ammonia-oxidizing microorganisms (e.g., Nitrosomonas and Nitrosococcus) and the second step by nitrite-oxidizing microorganisms (e.g., Nitrobacter). Anammox is a biochemical process of oxidizing ammonium (NH4+) into dinitrogen gas (N2) using nitrite as an electron acceptor. It occurs in the anammoxosome, a membrane bound compartment inside the cytoplasm, of anammox bacteria (e.g., Planctomycetes).

Assimilatory nitrate reduction, nitrate => ammonia (module M00531, partly present)
Step 1: Nitrate <=> Nitrite. Nitrite + Acceptor + H2O <=> Nitrate + Reduced acceptor (R00798, EC 1.7.99.-). Catalysed by assimilatory nitrate reductase catalytic subunit: nasA (BDGL_001491).
Step 2: Nitrite => Ammonia. Ammonia + 3 NAD+ + 2 H2O <=> Nitrite + 3 NADH + 3 H+ (R00787, EC 1.7.1.15, 1.7.1.4). Catalysed by nitrite reductase (NADH) large subunit: nasB (BDGL_001493); nitrite reductase [NAD(P)H] large subunit: nasD (BDGL_001492). Alternatively: Ammonia + 3 NADP+ + 2 H2O <=> Nitrite + 3 NADPH + 3 H+ (R00789, EC 1.7.1.4). Catalysed by nitrite reductase [NAD(P)H] large subunit: nasD.

Further reactions
Ammonia => L-Glutamine. ATP + L-Glutamate + Ammonia <=> ADP + Orthophosphate + L-Glutamine (R00253, EC 6.3.1.2). Catalysed by glutamine synthetase: glnA (BDGL_001841).
L-Glutamate <=> Ammonia. L-Glutamate + NAD+ + H2O <=> 2-Oxoglutarate + Ammonia + NADH + H+ (R00243, EC 1.4.1.3). Catalysed by glutamate dehydrogenase (NAD(P)+): gdhA (BDGL_002598).
L-Glutamate <=> Ammonia. L-Glutamate + NADP+ + H2O <=> 2-Oxoglutarate + Ammonia + NADPH + H+ (R00248, EC 1.4.1.13, 1.4.1.3, 1.4.1.4). Catalysed by glutamate dehydrogenase (NAD(P)+): gdhA; glutamate dehydrogenase (NADP+): gdhA (BDGL_000309); glutamate synthase (NADPH) large chain: gltB (BDGL_002653); glutamate synthase (NADPH) small chain: gltD (BDGL_002652).
L-Glutamine => L-Glutamate. 2 L-Glutamate + NADP+ <=> L-Glutamine + 2-Oxoglutarate + NADPH + H+ (R00114, EC 1.4.1.13). Catalysed by glutamate synthase (NADPH) large chain: gltB; glutamate synthase (NADPH) small chain: gltD.
CO2 => HCO3-. HCO3- + H+ <=> CO2 + H2O (R10092, EC 4.2.1.1). Catalysed by carbonic anhydrase: cynT (BDGL_000264), ychM (BDGL_002691).
2-Nitropropane => Nitrite. Ethylnitronate + Oxygen + Reduced FMN <=> Acetaldehyde + Nitrite + FMN + H2O (R00025, EC 1.13.12.16). Catalysed by nitronate monooxygenase: BDGL_001963.

Other genes on the map
crnA (BDGL_001820): putative nitrate transporter transmembrane protein (MFS superfamily) [K02575]

Compounds on the reference map, across all species
Oxygen; CO2; Ammonia; L-Glutamate; Formate; L-Glutamine; Nitrite; Carbamoyl phosphate; Hydroxylamine; Nitrate; HCO3-; Formamide; Nitric oxide; Nitrogen; Nitrile; Nitrous oxide; Cyanate; Carbamate; Hydrazine; Nitroalkane

Related pathways
Arginine biosynthesis; Alanine, aspartate and glutamate metabolism; Cyanoamino acid metabolism; Glyoxylate and dicarboxylate metabolism; Methane metabolism; Other carbon fixation pathways
